AGORA2 Corynebacterium kroppenstedtii DNF00591: CoA synthesis
Organism: Corynebacterium kroppenstedtii DNF00591
10 reactions and 7 genes.

1. acyl-carrier protein synthase, EC 2.7.8.7
   apoprotein + CoA → acyl carrier protein + H+ + adenosine 3,5-bismonophosphate(4-)  (cytosol)
   MetaNetX MNXR81542

2. 3-methyl-2-oxobutanoate hydroxymethyltransferase, EC 2.1.2.11
   3-methyl-2-oxobutanoate + H2O + 5,10-Methylenetetrahydrofolate → 2-Dehydropantoate + 5,6,7,8-Tetrahydrofolate  (cytosol)
   Genes: Corynebacterium_kroppenstedtii_DNF00591__.RAST.CDS.1141
   MetaNetX MNXR3626

3. 2 dehydropantoate 2 reductase, EC 1.1.1.169
   2-Dehydropantoate + H+ + NADPH ⇌ NADP+ + (R)-Pantoate  (cytosol)
   Genes: Corynebacterium_kroppenstedtii_DNF00591__.RAST.CDS.213
   MetaNetX MNXR1788

4. pantothenate synthase, EC 6.3.2.1
   beta-alanine + ATP + (R)-Pantoate → AMP + H+ + (R)-Pantothenate + Diphosphate  (cytosol)
   Genes: Corynebacterium_kroppenstedtii_DNF00591__.RAST.CDS.811
   MetaNetX MNXR4088

5. Pantothenate Kinase, EC 2.7.1.33
   ATP + (R)-Pantothenate → D-4-Phosphopantothenate + ADP + H+  (cytosol)
   Genes: Corynebacterium_kroppenstedtii_DNF00591__.RAST.CDS.1022
   Rhea 16376; KEGG R03018; MetaNetX MNXR103050

6. Phosphopantothenate-Cysteine Ligase, EC 6.3.2.-, 6.3.2.5
   D-4-Phosphopantothenate + ATP + L-cysteine → N-((R)-4-Phosphopantothenoyl)-L-cysteine + AMP + H+ + Diphosphate  (cytosol)
   Genes: Corynebacterium_kroppenstedtii_DNF00591__.RAST.CDS.479
   Rhea 25159; KEGG R04230; MetaNetX MNXR103120

7. Phosphopantothenoylcysteine Decarboxylase, EC 4.1.1.36
   N-((R)-4-Phosphopantothenoyl)-L-cysteine + H+ → CO2 + Pantetheine 4-phosphate  (cytosol)
   Genes: Corynebacterium_kroppenstedtii_DNF00591__.RAST.CDS.479 and Corynebacterium_kroppenstedtii_DNF00591__.RAST.CDS.479
   Rhea 16796; KEGG R03269; MetaNetX MNXR103098

8. Phosphopantetheine Adenylyltransferase (Ec 2.7.7.3)
   ATP + H+ + Pantetheine 4-phosphate → Dephospho-CoA + Diphosphate  (cytosol)
   Genes: Corynebacterium_kroppenstedtii_DNF00591__.RAST.CDS.256
   MetaNetX MNXR4514

9. Dephospho Coenzyme A Kinase, EC 2.7.1.24
   ATP + Dephospho-CoA → ADP + CoA + H+  (cytosol)
   Genes: Corynebacterium_kroppenstedtii_DNF00591__.RAST.CDS.1275
   Rhea 18248; KEGG R00130; MetaNetX MNXR97762

10. (R)-4-Phosphopantothenate:L-Cysteine Ligase Ec:6.3.2.5
   D-4-Phosphopantothenate + CTP + L-cysteine → N-((R)-4-Phosphopantothenoyl)-L-cysteine + CMP + H+ + Diphosphate  (cytosol)
   Genes: Corynebacterium_kroppenstedtii_DNF00591__.RAST.CDS.479
   MetaNetX MNXR4400